One subsystem of EMBL GEMs Ruegeria meonggei CECT 8411, a genome-scale metabolic model of Ruegeria meonggei CECT 8411: 6 reactions and 4 genes.
The model file names no subsystems; reactions are grouped by the subsystem or pathway that their identifiers have in BiGG, VMH, KEGG or MetaCyc, so a group may be only a fragment of its pathway.

1. Acyl Carrier Protein Synthase, EC 3.6.1.-
   CoA + H2O -> 2 H+ + Pantetheine 4'-phosphate + Adenosine 3',5'-bisphosphate  (cytosol)
   Genes: WP_085822494.1

2. Oxygen Independent coproporphyrinogen-III oxidase
   2 S-Adenosyl-L-methionine + Coproporphyrinogen III + 2 NADPH + 2 Ferredoxin (oxidized form 4:2) -> 2 CO2 + 2 5'-Deoxyadenosine + 2 H+ + 2 L-Methionine + 2 NADP+ + Protoporphyrinogen IX + 2 Ferredoxin (reduced form 4:2)  (cytosol)
   Genes: WP_085822479.1

3. Hydroxymethylpyrimidine kinase (CTP)
   4-Amino-5-hydroxymethyl-2-methylpyrimidine + CTP -> 4-Amino-2-methyl-5-phosphomethylpyrimidine + CDP + H+  (cytosol)
   Genes: WP_085820700.1

4. Hydroxymethylpyrimidine kinase (UTP)
   4-Amino-5-hydroxymethyl-2-methylpyrimidine + UTP -> 4-Amino-2-methyl-5-phosphomethylpyrimidine + H+ + UDP  (cytosol)
   Genes: WP_085820700.1

5. Hydroxymethylpyrimidine kinase (GTP)
   4-Amino-5-hydroxymethyl-2-methylpyrimidine + GTP -> 4-Amino-2-methyl-5-phosphomethylpyrimidine + GDP + H+  (cytosol)
   Genes: WP_085820700.1

6. Phosphopantothenate-cysteine ligase, EC 6.3.2.5
   D-4'-Phosphopantothenate + CTP + L-Cysteine -> N-((R)-4-Phosphopantothenoyl)-L-cysteine + CDP + H+ + Phosphate  (cytosol)
   Genes: WP_085822868.1

Genes: WP_085822494.1, WP_085822479.1, WP_085820700.1, WP_085822868.1

Subsystem: Vitamins and Cofactor Biosynthesis